Organism: Methylobacterium nodulans ORS 2060. Proteins placed by automatic annotation (unreviewed entries).

Sub-pathway: D-ribose 5-phosphate from beta-D-ribopyranose
Step 2 of 2: ribokinase (EC 2.7.1.15). Genes: rbsK (Mnod_6055, B8IU22)
  D-ribose + ATP = D-ribose 5-phosphate + ADP + H(+) [RHEA:13697]

Pathway: D-ribose degradation (carbohydrate metabolism) in Methylobacterium nodulans ORS 2060.
